Nitrotoluene degradation - Paenibacillus hexagrammi
KEGG pathway phex00633
Organism: Paenibacillus hexagrammi (Prokaryotes > Bacteria > Bacilli > Paenibacillus)
Projected from a reference pathway through KEGG orthologs, so not all of it need apply to this organism.
Only part of this genome's gene assignments is listed here.
Class: Metabolism > Xenobiotics biodegradation and metabolism

Reactions:
2,4-Diamino-6-nitrotoluene <=> 2,4-Diamino-6-hydroxylaminotoluene (R08034, EC 1.2.7.1). Catalysed by pyruvate ferredoxin oxidoreductase alpha subunit: L0M14_10140.
